# Monobactam biosynthesis - Cognatishimia activa
KEGG pathway cact00261
Organism: Cognatishimia activa (Prokaryotes > Bacteria > Alphaproteobacteria > Cognatishimia)
The steps and any description are KEGG's general ones. This genome's genes are matched to them by orthology.
Only part of this genome's gene assignments is listed here.
Class: Metabolism > Biosynthesis of other secondary metabolites

[Reactions]
L-Aspartate => 4-Phospho-L-aspartate. ATP + L-Aspartate <=> ADP + 4-Phospho-L-aspartate (R00480, EC 2.7.2.4). Catalysed by aspartate kinase: HZ995_15950.
Pyruvate + L-Aspartate 4-semialdehyde => (2S,4S)-4-Hydroxy-2,3,4,5-tetrahydrodipicolinate. L-Aspartate 4-semialdehyde + Pyruvate <=> (2S,4S)-4-Hydroxy-2,3,4,5-tetrahydrodipicolinate + H2O (R10147, EC 4.3.3.7). Catalysed by 4-hydroxy-tetrahydrodipicolinate synthase: HZ995_07660, HZ995_08880.
(2S,4S)-4-Hydroxy-2,3,4,5-tetrahydrodipicolinate => 2,3,4,5-Tetrahydrodipicolinate. 2,3,4,5-Tetrahydrodipicolinate + NAD+ + H2O <=> (2S,4S)-4-Hydroxy-2,3,4,5-tetrahydrodipicolinate + NADH + H+ (R04198, EC 1.17.1.8). Catalysed by 4-hydroxy-tetrahydrodipicolinate reductase: HZ995_07490.
(2S,4S)-4-Hydroxy-2,3,4,5-tetrahydrodipicolinate => 2,3,4,5-Tetrahydrodipicolinate. 2,3,4,5-Tetrahydrodipicolinate + NADP+ + H2O <=> (2S,4S)-4-Hydroxy-2,3,4,5-tetrahydrodipicolinate + NADPH + H+ (R04199, EC 1.17.1.8). Catalysed by 4-hydroxy-tetrahydrodipicolinate reductase: HZ995_07490.

[Other genes on the map]
HZ995_08465: aspartate-semialdehyde dehydrogenase [K00133; EC 1.2.1.11]
